676729414 targets
Sisymbrium irio, PlantRegMap

Method: promoter motif matches that lie in conserved elements or pass the FunTFBS conservation filter

Targets with a functional binding site (FunTFBS) (3):
676723742, 676712756, 676770834

Targets with a motif in a conserved element (72):
676710030, 676745716, 676744006, 676729002, 676729206, 676752070, 676743352, 676746668, 676757150, 676724576, 676781900, 676720924, 676723108, 676740272, 676753248, 676769160, 676743386, 676765718, 676736962, 676742970, 676733480, 676794532, 676734380, 676779348, 676742450,
676736130, 676753558, 676736132, 676740642, 676751390, 676751388, 676723070, 676743458, 676721030, 676740814, 676787446, 676753142, 676752870, 676727190, 676742442, 676751250, 676721130, 676771754, 676713248, 676727192, 676781088, 676758994, 676721256, 676755546, 676757148,
676772856, 676732108, 676789426, 676766260, 676773806, 676730004, 676738034, 676756756, 676714290, 676752560, 676745886, 676734674, 676714754, 676770318, 676742868, 676769768, 676732578, 676745908, 676730954, 676757006, 676732110, 676764596
